Organism: Desulfovibrio psychrotolerans. Proteins placed by automatic annotation (unreviewed entries).

Sub-pathway: 2-oxobutanoate from pyruvate
Step 1 of 3: (R)-citramalate synthase (EC 2.3.3.21). Genes: DSM19430T_02580 (A0A7J0BRE1)
  pyruvate + acetyl-CoA + H2O = (3R)-citramalate + CoA + H(+) [RHEA:19045]

Sub-pathway: L-isoleucine from 2-oxobutanoate
Step 1 of 4: acetolactate synthase (EC 2.2.1.6). Genes: ilvB-2 (DSM19430T_00340, A0A7J0BNV2), DSM19430T_03440 (A0A7J0BPT2), ilvH (DSM19430T_00350, A0A7J0BQ07), ilvB-1 (DSM19430T_03450, A0A7J0BR34), ilvN-1 (DSM19430T_16200, A0A7J0BT92)
  2 pyruvate + H(+) = (2S)-2-acetolactate + CO2 [RHEA:25249]
Step 2 of 4: ketol-acid reductoisomerase (NADP(+)) (EC 1.1.1.86); ketol-acid reductoisomerase [NAD(P)(+)] (EC 1.1.1.383). Genes: ilvC (DSM19430T_00360, A0A7J0BQA0)
  (2R)-2,3-dihydroxy-3-methylbutanoate + NADP(+) = (2S)-2-acetolactate + NADPH + H(+) [RHEA:22068]
  (2R,3R)-2,3-dihydroxy-3-methylpentanoate + NADP(+) = (S)-2-ethyl-2-hydroxy-3-oxobutanoate + NADPH + H(+) [RHEA:13493]
Step 3 of 4: dihydroxy-acid dehydratase (EC 4.2.1.9). Genes: ilvD (DSM19430T_32950, A0A7J0BZP4)
  (2R)-2,3-dihydroxy-3-methylbutanoate = 3-methyl-2-oxobutanoate + H2O [RHEA:24809]
  (2R,3R)-2,3-dihydroxy-3-methylpentanoate = (S)-3-methyl-2-oxopentanoate + H2O [RHEA:27694]
Step 4 of 4: branched-chain-amino-acid transaminase (EC 2.6.1.42). Genes: ilvE (DSM19430T_05830, A0A7J0BQE8)
  L-isoleucine + 2-oxoglutarate = (S)-3-methyl-2-oxopentanoate + L-glutamate [RHEA:24801]
  L-leucine + 2-oxoglutarate = 4-methyl-2-oxopentanoate + L-glutamate [RHEA:18321]
  L-valine + 2-oxoglutarate = 3-methyl-2-oxobutanoate + L-glutamate [RHEA:24813]

Pathway: L-isoleucine biosynthesis (amino-acid biosynthesis) in Desulfovibrio psychrotolerans.
